L-isoleucine biosynthesis in Flagellimonas hadalis

Class: Amino-acid biosynthesis. Proteins placed by automatic annotation (unreviewed entries).

Sub-pathway: 2-oxobutanoate from L-threonine
Step 1 of 1: threonine ammonia-lyase (EC 4.3.1.19). Genes: ilvA (FOT42_002425, A0A5N5IWK1)
  L-threonine = 2-oxobutanoate + NH4(+) [RHEA:22108]

Sub-pathway: L-isoleucine from 2-oxobutanoate
Step 1 of 4: acetolactate synthase (EC 2.2.1.6). Genes: ilvN (FOT42_002435, A0A5N5ITD9), ilvB (FOT42_002445, A0A5N5IXE5)
  2 pyruvate + H(+) = (2S)-2-acetolactate + CO2 [RHEA:25249]
Step 2 of 4: ketol-acid reductoisomerase (NADP(+)) (EC 1.1.1.86); ketol-acid reductoisomerase [NAD(P)(+)] (EC 1.1.1.383). Genes: ilvC (FOT42_002430, A0A5N5J6X1)
  (2R)-2,3-dihydroxy-3-methylbutanoate + NADP(+) = (2S)-2-acetolactate + NADPH + H(+) [RHEA:22068]
  (2R,3R)-2,3-dihydroxy-3-methylpentanoate + NADP(+) = (S)-2-ethyl-2-hydroxy-3-oxobutanoate + NADPH + H(+) [RHEA:13493]
Step 3 of 4: dihydroxy-acid dehydratase (EC 4.2.1.9). Genes: ilvD (FOT42_002450, A0A5N5IUD4)
  (2R,3R)-2,3-dihydroxy-3-methylpentanoate = (S)-3-methyl-2-oxopentanoate + H2O [RHEA:27694]
  (2R)-2,3-dihydroxy-3-methylbutanoate = 3-methyl-2-oxobutanoate + H2O [RHEA:24809]
Step 4 of 4: branched-chain-amino-acid transaminase (EC 2.6.1.42). Genes: FOT42_010930 (A0A5N5IT30)
  L-leucine + 2-oxoglutarate = 4-methyl-2-oxopentanoate + L-glutamate [RHEA:18321]
  L-isoleucine + 2-oxoglutarate = (S)-3-methyl-2-oxopentanoate + L-glutamate [RHEA:24801]
  L-valine + 2-oxoglutarate = 3-methyl-2-oxobutanoate + L-glutamate [RHEA:24813]
Step 4 of 4: branched-chain-amino-acid transaminase (EC 2.6.1.42). Genes: FOT42_011710 (A0A5N5J2I2)
  L-leucine + 2-oxoglutarate = 4-methyl-2-oxopentanoate + L-glutamate [RHEA:18321]
  L-valine + 2-oxoglutarate = 3-methyl-2-oxobutanoate + L-glutamate [RHEA:24813]
  L-isoleucine + 2-oxoglutarate = (S)-3-methyl-2-oxopentanoate + L-glutamate [RHEA:24801]
